MapMan bin: Chromatin organisation > post-translational histone modification > histone lysine methylation > class-I histone methyltransferase activities > PRC2 histone methylation complex > associated protein factors
Species: Triticum aestivum
Database: MapMan bin assignment (PLAZA 5.0)
Identifier: 12.3.3.2.1.2
Parent bin: Chromatin organisation > post-translational histone modification > histone lysine methylation > class-I histone methyltransferase activities > PRC2 histone methylation complex
Child terms with annotated genes: Chromatin organisation > post-translational histone modification > histone lysine methylation > class-I histone methyltransferase activities > PRC2 histone methylation complex > associated protein factors > PRC2-recruiting factor (TRB) (9); Chromatin organisation > post-translational histone modification > histone lysine methylation > class-I histone methyltransferase activities > PRC2 histone methylation complex > associated protein factors > PRC2-VRN-interacting factor (VIN3/VEL) (11); Chromatin organisation > post-translational histone modification > histone lysine methylation > class-I histone methyltransferase activities > PRC2 histone methylation complex > associated protein factors > chromatin-silencing modulator (BLI) (3); Chromatin organisation > post-translational histone modification > histone lysine methylation > class-I histone methyltransferase activities > PRC2 histone methylation complex > associated protein factors > chromatin-silencing modulator (ALP2) (3); Chromatin organisation > post-translational histone modification > histone lysine methylation > class-I histone methyltransferase activities > PRC2 histone methylation complex > associated protein factors > histone H3 methylation reader (PWO) (12); Chromatin organisation > post-translational histone modification > histone lysine methylation > class-I histone methyltransferase activities > PRC2 histone methylation complex > associated protein factors > histone H3 demethylase (ICU11/CP) (3)

Chromatin organisation > post-translational histone modification > histone lysine methylation > class-I histone methyltransferase activities > PRC2 histone methylation complex > associated protein factors > PRC2-recruiting factor (TRB) (9):
LOC100873114, LOC123061376, LOC123070023, LOC123078482, LOC123102175, LOC123107777, LOC123110326, LOC123119357, LOC123125503

Chromatin organisation > post-translational histone modification > histone lysine methylation > class-I histone methyltransferase activities > PRC2 histone methylation complex > associated protein factors > PRC2-VRN-interacting factor (VIN3/VEL) (11):
- LOC100127083 (VIN3-like protein 1)
- LOC123039436 (VIN3-like protein 1)
- LOC123102649 (VIN3-like protein 1)
- LOC123111587 (VIN3-like protein 1)
- LOC123119840 (VIN3-like protein 1)
- LOC123132281 (VIN3-like protein 2)
- LOC123136328 (VIN3-like protein 2)
- LOC123143841 (VIN3-like protein 2)
- LOC123148796 (VIN3-like protein 2)
- LOC123169027 (VIN3-like protein 2)
- LOC123180423 (VIN3-like protein 1)

Chromatin organisation > post-translational histone modification > histone lysine methylation > class-I histone methyltransferase activities > PRC2 histone methylation complex > associated protein factors > chromatin-silencing modulator (BLI) (3):
LOC123063015, LOC123071910, LOC123080227

Chromatin organisation > post-translational histone modification > histone lysine methylation > class-I histone methyltransferase activities > PRC2 histone methylation complex > associated protein factors > chromatin-silencing modulator (ALP2) (3):
- LOC123111420 (protein enabled homolog)
- TraesCS5A03G0421600
- LOC123120510 (protein enabled homolog)

Chromatin organisation > post-translational histone modification > histone lysine methylation > class-I histone methyltransferase activities > PRC2 histone methylation complex > associated protein factors > histone H3 methylation reader (PWO) (12):
LOC123128094, LOC123069874, LOC123078383, LOC123071034, LOC123046591, LOC123145179, LOC123183420, LOC123137879, LOC123149940, LOC123190323, LOC123054460, LOC123061295

Chromatin organisation > post-translational histone modification > histone lysine methylation > class-I histone methyltransferase activities > PRC2 histone methylation complex > associated protein factors > histone H3 demethylase (ICU11/CP) (3):
- LOC123069898 (2-oxoglutarate and iron-dependent oxygenase domain-containing protein CP2)
- LOC123061183 (2-oxoglutarate and iron-dependent oxygenase domain-containing protein CP2)
- LOC123078361 (2-oxoglutarate and iron-dependent oxygenase domain-containing protein CP2)
